MapMan bin: Solute transport > carrier-mediated transport > VIT family > iron cation transporter (VTL)
Species: Spirodela polyrhiza
Database: MapMan bin assignment (MapMan store resource 545)
Identifier: 24.2.12.3
Parent bin: Solute transport > carrier-mediated transport > VIT family

Genes assigned to this bin (3):
- spipo0g0103400
- spipo13g0007300
- spipo4g0109800
